Gut microbiome atlas model msp_0576: Primary bile acid biosynthesis
Organism: unclassified Roseburia (metagenomic species pangenome msp_0576)
4 reactions.
The model file names no subsystems; reactions are grouped by the subsystem or pathway that their identifiers have in BiGG, VMH, KEGG or MetaCyc, so a group may be only a fragment of its pathway.

1. Taurocholate amidohydrolase (rxn02015), EC 3.5.1.24
   H2O + Taurocholate <-> Taurine + Cholate  (cytosol)

2. chenodeoxycholoyltaurine amidohydrolase (rxn02796), EC 3.5.1.24, 3.5.1.74
   H2O + Taurochenodeoxycholate <-> Taurine + Chenodiol  (cytosol)

3. Glycochenodeoxycholate amidohydrolase (rxn02795), EC 3.5.1.24
   H2O + Glycochenodeoxycholate <-> Glycine + Chenodiol  (cytosol)

4. Glycocholate amidohydrolase (rxn04068), EC 3.5.1.24
   H2O + Glycocholate <-> Glycine + Cholate  (cytosol)